Pathway: Carbon fixation pathways in prokaryotes - Paenibacillus glycanilyticus DQ-1
KEGG pathway pgly00720
Organism: Paenibacillus glycanilyticus DQ-1
Derived from the reference map by orthology, which does not show that the pathway is active here.
Only part of this genome's gene assignments is listed here.
Class: Metabolism > Energy metabolism

Reactions
* Acetyl-CoA => Malonyl-CoA. ATP + Acetyl-CoA + HCO3- <=> ADP + Orthophosphate + Malonyl-CoA (R00742, EC 6.4.1.2). Catalysed by acetyl-CoA carboxylase, biotin carboxylase subunit: accC (ACR9FF_11315); acetyl-CoA carboxylase carboxyl transferase subunit beta: accD (ACR9FF_21915).
* Fumarate <=> (S)-Malate. (S)-Malate <=> Fumarate + H2O (R01082, EC 4.2.1.2). Catalysed by fumarate hydratase, class II: fumC (ACR9FF_04020).
* Phosphoenolpyruvate => Oxaloacetate. Orthophosphate + Oxaloacetate <=> H2O + Phosphoenolpyruvate + CO2 (R00345, EC 4.1.1.31). Catalysed by phosphoenolpyruvate carboxylase: ppc (ACR9FF_27375).
* Succinate => Succinyl-CoA. ATP + Succinate + CoA <=> ADP + Orthophosphate + Succinyl-CoA (R00405, EC 6.2.1.5). Catalysed by succinyl-CoA synthetase alpha subunit: sucD (ACR9FF_17220); succinyl-CoA synthetase beta subunit: sucC (ACR9FF_17225).
* Acetyl-CoA <=> Acetyl phosphate. Acetyl-CoA + Orthophosphate <=> CoA + Acetyl phosphate (R00230, EC 2.3.1.8). Catalysed by putative phosphotransacetylase: pduL (ACR9FF_16750).
